CRISPR-Cas system in Thermacetogenium phaeum DSM 12270

Genome GCF_000305935.1 (Clostridia); 15 of 46 orthologous groups present.

- Cas3, CRISPR-Cas type I system-associated endonuclease/helicase Cas3 (COG1203): TPH_RS09470 (WP_015050978.1, 971 aa), TPH_RS12100 (WP_015051480.1, 755 aa)
- Csm3, CRISPR-Cas system type III CSM-effector complex subunit Csm3, RAMP superfamily Cas7 group (COG1337): TPH_RS12140 (WP_015051488.1, 365 aa), TPH_RS12145 (WP_049886130.1, 299 aa), TPH_RS12150 (WP_015051490.1, 273 aa), TPH_RS12165 (WP_015051493.1, 193 aa)
- Cas2, CRISPR/Cas system-associated endoribonuclease Cas2 (COG1343): TPH_RS09430 (WP_015050970.1, 100 aa), TPH_RS12085 (WP_015051477.1, 87 aa)
- Cas10, CRISPR/Cas system-associated protein Cas10, large subunit of type III CRISPR-Cas systems, contains HD superfamily nuclease domain (COG1353): TPH_RS12170 (WP_015051494.1, 744 aa)
- Cas4, CRISPR/Cas system-associated exonuclease Cas4, RecB family (COG1468): TPH_RS09425 (WP_028990907.1, 192 aa), TPH_RS12095 (WP_015051479.1, 171 aa)
- Cas1, CRISPR-Cas system-associated integrase Cas1 (COG1518): TPH_RS09435 (WP_028990906.1, 336 aa), TPH_RS12090 (WP_015051478.1, 330 aa)
- Cas6, CRISPR/Cas system endoribonuclease Cas6, RAMP superfamily (COG1583): TPH_RS12080 (WP_015051476.1, 245 aa), TPH_RS12130 (WP_015051486.1, 248 aa)
- Cas5, CRISPR/Cas system-associated protein Cas5, RAMP superfamily (COG1688): TPH_RS12105 (WP_015051481.1, 240 aa)
- Csa3, CRISPR-associated protein Csa3, CARF domain (COG3415): TPH_RS04020 (WP_236608853.1, 442 aa)
- Cas7, CRISPR-Cas system type I effector complex subunit Cas7,  RAMP superfamily (COG3649): TPH_RS12110 (WP_015051482.1, 305 aa)
- Cas4, CRISPR/Cas system-associated exonuclease Cas4, RecB family (COG4343): TPH_RS09420 (WP_015050968.1, 318 aa)
- Cas6a, CRISPR/Cas system endoribonuclease Cas6, RAMP superfamily (COG5551): TPH_RS09480 (WP_015050980.1, 329 aa)
- Cas8b1, CRISPR-Cas system type I-B effector complex large subunit Cas8b1 (COG5938): TPH_RS12120 (WP_015051484.1, 478 aa), TPH_RS16240 (WP_015051483.1, 141 aa)
- Csc2gr7, CRISPR-Cas system type I-D effector complex subunit Csc2, RAMP superfamily Cas7 group (COG5948): TPH_RS09450 (WP_015050974.1, 313 aa)
- Csx10gr5, CRISPR-Cas system type II-D effector complex subunit Csx10, RAMP superfamily Cas5 group (COG5950): TPH_RS12160 (WP_015051492.1, 389 aa)
Not found in this genome: Csm5 (COG1332), Cmr4 (COG1336), Cmr1 (COG1367), Csm2 (COG1421), Csx1 (COG1517), Csm4 (COG1567), Cmr6 (COG1604), Cmr3 (COG1769), Cas7 (COG1857), Cas3 (COG2254), Cmr5 (COG3337), Cas9 (COG3513), Csm6 (COG4006), Cas10d (COG5930), Cas12a (COG5931), Cas3f (COG5932), Cas5f (COG5933), Cas6e (COG5934), Cas6f (COG5935), Cas7f (COG5936), Cas8a4 (COG5937), Cas8b2 (COG5939), Cas8b3 (COG5940), Cas8c (COG5941), Cas8e (COG5942), Cas8f (COG5943), Cas8g1 (COG5944), Csb1gr7 (COG5945), Csb5gr5 (COG5946), Csc1gr5 (COG5947), Cse2gr11 (COG5949)
